GMP biosynthesis via salvage pathway in Secundilactobacillus collinoides

Class: Purine metabolism. Proteins placed by automatic annotation (unreviewed entries).

Sub-pathway: GMP from guanine
Step 1 of 1: hypoxanthine phosphoribosyltransferase (EC 2.4.2.8). Genes: TY91_14050 (A0A166G1A3)
  GMP + diphosphate = guanine + 5-phospho-alpha-D-ribose 1-diphosphate [RHEA:25424]
  IMP + diphosphate = hypoxanthine + 5-phospho-alpha-D-ribose 1-diphosphate [RHEA:17973]
